Mycolic acid biosynthesis - Fervidibacillus halotolerans
KEGG pathway fhl00074
Organism: Fervidibacillus halotolerans (Prokaryotes > Bacteria > Bacilli > Fervidibacillus)
The steps and any description are KEGG's general ones. This genome's genes are matched to them by orthology.
Only part of this genome's gene assignments is listed here.
Class: Metabolism > Lipid metabolism

[Reactions]
  Malonyl-CoA + Acyl-carrier protein => Malonyl-[acyl-carrier protein]. Malonyl-CoA + Acyl-carrier protein <=> CoA + Malonyl-[acyl-carrier protein] (R01626, EC 2.3.1.39). Catalysed by [acyl-carrier-protein] S-malonyltransferase: fabD (OE105_05940).
  Apo-[acyl-carrier protein] => Acyl-carrier protein. CoA + Apo-[acyl-carrier protein] <=> Adenosine 3',5'-bisphosphate + Acyl-carrier protein (R01625, EC 2.7.8.7). Catalysed by holo-[acyl-carrier protein] synthase: acpS (OE105_13740).
